Organism: Paracoccus aminovorans. Proteins placed by automatic annotation (unreviewed entries).

Sub-pathway: isopentenyl diphosphate from 1-deoxy-D-xylulose 5-phosphate
Step 1 of 6: 1-deoxy-D-xylulose-5-phosphate reductoisomerase (EC 1.1.1.267). Genes: dxr (SAMN04488021_103148, A0A1I2Y9T4)
  2-C-methyl-D-erythritol 4-phosphate + NADP(+) = 1-deoxy-D-xylulose 5-phosphate + NADPH + H(+) [RHEA:13717]
Step 3 of 6: 4-(cytidine 5'-diphospho)-2-C-methyl-D-erythritol kinase (EC 2.7.1.148). Genes: ispE (SAMN04488021_10231, A0A1I2XSA1)
  4-CDP-2-C-methyl-D-erythritol + ATP = 4-CDP-2-C-methyl-D-erythritol 2-phosphate + ADP + H(+) [RHEA:18437]
Step 4 of 6: 2-C-methyl-D-erythritol 2,4-cyclodiphosphate synthase (EC 4.6.1.12); 2-C-methyl-D-erythritol 4-phosphate cytidylyltransferase (EC 2.7.7.60). Genes: ispDF (SAMN04488021_10396, A0A1I2YAU1)
  4-CDP-2-C-methyl-D-erythritol 2-phosphate = 2-C-methyl-D-erythritol 2,4-cyclic diphosphate + CMP [RHEA:23864]
  2-C-methyl-D-erythritol 4-phosphate + CTP + H(+) = 4-CDP-2-C-methyl-D-erythritol + diphosphate [RHEA:13429]
Step 5 of 6: (E)-4-hydroxy-3-methylbut-2-enyl-diphosphate synthase (flavodoxin) (EC 1.17.7.3). Genes: ispG (SAMN04488021_13337, A0A1I3CTZ1)
  (2E)-4-hydroxy-3-methylbut-2-enyl diphosphate + oxidized [flavodoxin] + H2O + 2 H(+) = 2-C-methyl-D-erythritol 2,4-cyclic diphosphate + reduced [flavodoxin] [RHEA:43604]
Step 6 of 6: 4-hydroxy-3-methylbut-2-enyl diphosphate reductase (EC 1.17.7.4). Genes: ispH (SAMN04488021_13528, A0A1I3D268)
  isopentenyl diphosphate + 2 oxidized [2Fe-2S]-[ferredoxin] + H2O = (2E)-4-hydroxy-3-methylbut-2-enyl diphosphate + 2 reduced [2Fe-2S]-[ferredoxin] + 2 H(+) [RHEA:24488]
  dimethylallyl diphosphate + 2 oxidized [2Fe-2S]-[ferredoxin] + H2O = (2E)-4-hydroxy-3-methylbut-2-enyl diphosphate + 2 reduced [2Fe-2S]-[ferredoxin] + 2 H(+) [RHEA:24825]

Pathway: isopentenyl diphosphate biosynthesis via DXP pathway (isoprenoid biosynthesis) in Paracoccus aminovorans.
